# Protein biosynthesis > translation initiation > Pre-Initiation Complex (PIC) module > eIF2 Met-tRNA binding factor activity > eIF2 Met-tRNA binding factor complex

Organism: Cucumis sativus L.
Source: MapMan bin assignment (PLAZA 5.0)

Protein biosynthesis > translation initiation > Pre-Initiation Complex (PIC) module > eIF2 Met-tRNA binding factor activity > eIF2 Met-tRNA binding factor complex > component eIF2-alpha (1):
- CsaV3_7G022370

Protein biosynthesis > translation initiation > Pre-Initiation Complex (PIC) module > eIF2 Met-tRNA binding factor activity > eIF2 Met-tRNA binding factor complex > component eIF2-beta (1):
CsaV3_1G014460

Protein biosynthesis > translation initiation > Pre-Initiation Complex (PIC) module > eIF2 Met-tRNA binding factor activity > eIF2 Met-tRNA binding factor complex > component eIF2-gamma (1):
- CsaV3_5G012490

Identifier: 17.4.1.2.1
Parent bin: Protein biosynthesis > translation initiation > Pre-Initiation Complex (PIC) module > eIF2 Met-tRNA binding factor activity
Child terms with annotated genes: Protein biosynthesis > translation initiation > Pre-Initiation Complex (PIC) module > eIF2 Met-tRNA binding factor activity > eIF2 Met-tRNA binding factor complex > component eIF2-alpha (1); Protein biosynthesis > translation initiation > Pre-Initiation Complex (PIC) module > eIF2 Met-tRNA binding factor activity > eIF2 Met-tRNA binding factor complex > component eIF2-beta (1); Protein biosynthesis > translation initiation > Pre-Initiation Complex (PIC) module > eIF2 Met-tRNA binding factor activity > eIF2 Met-tRNA binding factor complex > component eIF2-gamma (1)
